Pathway: One carbon pool by folate - Neokomagataea tanensis
KEGG pathway ntn00670
Organism: Neokomagataea tanensis (Prokaryotes > Bacteria > Alphaproteobacteria > Neokomagataea)
Projected from a reference pathway through KEGG orthologs, so not all of it need apply to this organism.
Class: Metabolism > Metabolism of cofactors and vitamins

C1-unit interconversion, prokaryotes (module M00140, partly present):
1. Tetrahydrofolate <=> 5,10-Methylenetetrahydrofolate. 5,10-Methylenetetrahydrofolate + Glycine + H2O <=> Tetrahydrofolate + L-Serine (R00945, EC 2.1.2.1). Catalysed by glycine hydroxymethyltransferase: D5366_10875.
2. 5,10-Methylenetetrahydrofolate <=> 5,10-Methenyltetrahydrofolate. 5,10-Methylenetetrahydrofolate + NADP+ <=> 5,10-Methenyltetrahydrofolate + NADPH (R01220, EC 1.5.1.5). Catalysed by methylenetetrahydrofolate dehydrogenase (NADP+) / methenyltetrahydrofolate cyclohydrolase: folD (D5366_03390).
3. 5,10-Methenyltetrahydrofolate <=> 10-Formyltetrahydrofolate. 5,10-Methenyltetrahydrofolate + H2O <=> 10-Formyltetrahydrofolate + H+ (R01655, EC 3.5.4.9). Catalysed by methylenetetrahydrofolate dehydrogenase (NADP+) / methenyltetrahydrofolate cyclohydrolase: folD.
4. 10-Formyltetrahydrofolate <=> Tetrahydrofolate. Reaction R00943. No gene is listed for this step.

Further reactions:
  Tetrahydrofolate <=> 5,10-Methylenetetrahydrofolate. [Protein]-S8-aminomethyldihydrolipoyllysine + Tetrahydrofolate <=> Dihydrolipoylprotein + 5,10-Methylenetetrahydrofolate + Ammonia (R04125, EC 2.1.2.10). Catalysed by glycine cleavage system T protein (aminomethyltransferase): gcvT (D5366_05085).
  5,10-Methylenetetrahydrofolate <=> Tetrahydrofolate. 5,10-Methylenetetrahydrofolate + dUMP + NADPH + H+ <=> Tetrahydrofolate + dTMP + NADP+ (R06613, EC 2.1.1.148). Catalysed by thymidylate synthase (FAD): D5366_09480.
  5,10-Methenyltetrahydrofolate => Folinic acid. Folinic acid <=> 5,10-Methenyltetrahydrofolate + H2O (R02300, EC 2.1.2.10). Catalysed by glycine cleavage system T protein (aminomethyltransferase): gcvT.
  Folinic acid => 5,10-Methenyltetrahydrofolate. ATP + Folinic acid + H+ <=> ADP + Orthophosphate + 5,10-Methenyltetrahydrofolate (R02301, EC 6.3.3.2). Catalysed by 5-formyltetrahydrofolate cyclo-ligase: D5366_00745.
  5,10-Methenyltetrahydrofolate => Tetrahydrofolate. 5'-Phosphoribosylglycinamide + 5,10-Methenyltetrahydrofolate + H2O <=> 5'-Phosphoribosyl-N-formylglycinamide + Tetrahydrofolate (R04326, EC 2.1.2.2). Catalysed by phosphoribosylglycinamide formyltransferase 1: D5366_06735.
  10-Formyltetrahydrofolate => Tetrahydrofolate. L-Methionyl-tRNA + 10-Formyltetrahydrofolate <=> Tetrahydrofolate + N-Formylmethionyl-tRNA (R03940, EC 2.1.2.9). Catalysed by methionyl-tRNA formyltransferase: D5366_06020.
  10-Formyltetrahydrofolate <=> Tetrahydrofolate. 10-Formyltetrahydrofolate + 5'-Phosphoribosylglycinamide <=> Tetrahydrofolate + 5'-Phosphoribosyl-N-formylglycinamide (R04325, EC 2.1.2.2). Catalysed by phosphoribosylglycinamide formyltransferase 1: D5366_06735.
  10-Formyltetrahydrofolate <=> Tetrahydrofolate. 10-Formyltetrahydrofolate + 1-(5'-Phosphoribosyl)-5-amino-4-imidazolecarboxamide <=> Tetrahydrofolate + 1-(5'-Phosphoribosyl)-5-formamido-4-imidazolecarboxamide (R04560, EC 2.1.2.3). Catalysed by phosphoribosylaminoimidazolecarboxamide formyltransferase / IMP cyclohydrolase: purH (D5366_06970).

Modules complete in this genome:
  Betaine biosynthesis, choline => betaine (M00555)
  Glycine cleavage system (M00621)
